Succinyl-CoA degradation in Paenibacillus whitsoniae

Class: Ketone metabolism. Proteins placed by automatic annotation (unreviewed entries).

Other members. Genes: EJQ19_05650 (A0A430JI93)
